A KEGG organism pathway
Organism: Halobaculum roseum (Prokaryotes > Archaea > Methanobacteriota > Halobaculum)
The steps and any description are KEGG's general ones. This genome's genes are matched to them by orthology.

[Reactions]
- L-Tyrosine => L-Tyrosyl-tRNA(Tyr). ATP + L-Tyrosine + tRNA(Tyr) <=> AMP + Diphosphate + L-Tyrosyl-tRNA(Tyr) (R02918, EC 6.1.1.1). Catalysed by tyrosyl-tRNA synthetase: K6T36_08220.
- L-Alanine => L-Alanyl-tRNA. ATP + L-Alanine + tRNA(Ala) <=> AMP + Diphosphate + L-Alanyl-tRNA (R03038, EC 6.1.1.7). Catalysed by alanyl-tRNA synthetase: K6T36_01365, alaS (K6T36_09650).
- L-Arginine => L-Arginyl-tRNA(Arg). ATP + L-Arginine + tRNA(Arg) <=> AMP + Diphosphate + L-Arginyl-tRNA(Arg) (R03646, EC 6.1.1.19). Catalysed by arginyl-tRNA synthetase: argS (K6T36_13250).
- L-Aspartate => L-Aspartyl-tRNA(Asn). ATP + L-Aspartate + tRNA(Asn) <=> AMP + Diphosphate + L-Aspartyl-tRNA(Asn) (R03647, EC 6.1.1.23). Catalysed by nondiscriminating aspartyl-tRNA synthetase: aspS (K6T36_10855).
- L-Asparaginyl-tRNA(Asn) => L-Aspartyl-tRNA(Asn). L-Asparaginyl-tRNA(Asn) + L-Glutamate + Orthophosphate + ADP <=> L-Aspartyl-tRNA(Asn) + L-Glutamine + ATP + H2O (R04212, EC 6.3.5.6). Catalysed by aspartyl-tRNA(Asn)/glutamyl-tRNA(Gln) amidotransferase subunit A: gatA (K6T36_00680); aspartyl-tRNA(Asn)/glutamyl-tRNA(Gln) amidotransferase subunit B: gatB (K6T36_10745); aspartyl-tRNA(Asn)/glutamyl-tRNA(Gln) amidotransferase subunit C: gatC (K6T36_00685).
- L-Cysteine => L-Cysteinyl-tRNA(Cys). ATP + L-Cysteine + tRNA(Cys) <=> AMP + Diphosphate + L-Cysteinyl-tRNA(Cys) (R03650, EC 6.1.1.16). Catalysed by cysteinyl-tRNA synthetase: cysS (K6T36_05660).
- Glutaminyl-tRNA => L-Glutamyl-tRNA(Gln). Glutaminyl-tRNA + L-Glutamate + Orthophosphate + ADP <=> L-Glutamyl-tRNA(Gln) + L-Glutamine + ATP + H2O (R03905, EC 6.3.5.7). Catalysed by aspartyl-tRNA(Asn)/glutamyl-tRNA(Gln) amidotransferase subunit A: gatA; aspartyl-tRNA(Asn)/glutamyl-tRNA(Gln) amidotransferase subunit B: gatB; aspartyl-tRNA(Asn)/glutamyl-tRNA(Gln) amidotransferase subunit C: gatC; glutamyl-tRNA(Gln) amidotransferase subunit E: gatE (K6T36_02235); glutamyl-tRNA(Gln) amidotransferase subunit D: gatD (K6T36_14285).
- Glycine => Glycyl-tRNA(Gly). ATP + Glycine + tRNA(Gly) <=> AMP + Diphosphate + Glycyl-tRNA(Gly) (R03654, EC 6.1.1.14). Catalysed by glycyl-tRNA synthetase: glyS (K6T36_09295).
- L-Histidine => L-Histidyl-tRNA(His). ATP + L-Histidine + tRNA(His) <=> AMP + Diphosphate + L-Histidyl-tRNA(His) (R03655, EC 6.1.1.21). Catalysed by histidyl-tRNA synthetase: hisS (K6T36_07420).
- L-Isoleucine => L-Isoleucyl-tRNA(Ile). ATP + L-Isoleucine + tRNA(Ile) <=> AMP + Diphosphate + L-Isoleucyl-tRNA(Ile) (R03656, EC 6.1.1.5). Catalysed by isoleucyl-tRNA synthetase: ileS (K6T36_05300).
- L-Leucine => L-Leucyl-tRNA. ATP + L-Leucine + tRNA(Leu) <=> AMP + Diphosphate + L-Leucyl-tRNA (R03657, EC 6.1.1.4). Catalysed by leucyl-tRNA synthetase: leuS (K6T36_12165).
- L-Lysine => L-Lysyl-tRNA. ATP + L-Lysine + tRNA(Lys) <=> AMP + Diphosphate + L-Lysyl-tRNA (R03658, EC 6.1.1.6). Catalysed by lysyl-tRNA synthetase, class I: lysS (K6T36_07480).
- L-Methionine => L-Methionyl-tRNA. ATP + L-Methionine + tRNA(Met) <=> AMP + Diphosphate + L-Methionyl-tRNA (R03659, EC 6.1.1.10). Catalysed by methionyl-tRNA synthetase: metG (K6T36_00115).
- L-Phenylalanine => L-Phenylalanyl-tRNA(Phe). ATP + L-Phenylalanine + tRNA(Phe) <=> AMP + Diphosphate + L-Phenylalanyl-tRNA(Phe) (R03660, EC 6.1.1.20). Catalysed by phenylalanyl-tRNA synthetase alpha chain: K6T36_08390; phenylalanyl-tRNA synthetase beta chain: pheT (K6T36_08395).
- L-Proline => L-Prolyl-tRNA(Pro). ATP + L-Proline + tRNA(Pro) <=> AMP + Diphosphate + L-Prolyl-tRNA(Pro) (R03661, EC 6.1.1.15). Catalysed by prolyl-tRNA synthetase: proS (K6T36_14640).
- L-Serine => L-Seryl-tRNA(Ser). ATP + L-Serine + tRNA(Ser) <=> AMP + Diphosphate + L-Seryl-tRNA(Ser) (R03662, EC 6.1.1.11). Catalysed by seryl-tRNA synthetase: serS (K6T36_07845).
- L-Threonine => L-Threonyl-tRNA(Thr). ATP + L-Threonine + tRNA(Thr) <=> AMP + Diphosphate + L-Threonyl-tRNA(Thr) (R03663, EC 6.1.1.3). Catalysed by threonyl-tRNA synthetase: thrS (K6T36_01850).
- L-Tryptophan => L-Tryptophanyl-tRNA(Trp). ATP + L-Tryptophan + tRNA(Trp) <=> AMP + Diphosphate + L-Tryptophanyl-tRNA(Trp) (R03664, EC 6.1.1.2). Catalysed by tryptophanyl-tRNA synthetase: K6T36_08425.
- L-Valine => L-Valyl-tRNA(Val). ATP + L-Valine + tRNA(Val) <=> AMP + Diphosphate + L-Valyl-tRNA(Val) (R03665, EC 6.1.1.9). Catalysed by valyl-tRNA synthetase: K6T36_08705.
- L-Aspartate => L-Aspartyl-tRNA(Asp). tRNA(Asp) + L-Aspartate + ATP <=> L-Aspartyl-tRNA(Asp) + Diphosphate + AMP (R05577, EC 6.1.1.23). Catalysed by nondiscriminating aspartyl-tRNA synthetase: aspS.
- L-Glutamate => L-Glutamyl-tRNA(Glu). tRNA(Glu) + L-Glutamate + ATP <=> L-Glutamyl-tRNA(Glu) + Diphosphate + AMP (R05578, EC 6.1.1.17). Catalysed by glutamyl-tRNA synthetase: K6T36_02465.
- L-Serine => L-Seryl-tRNA(Sec). ATP + L-Serine + tRNA(Sec) <=> AMP + Diphosphate + L-Seryl-tRNA(Sec) (R08218, EC 6.1.1.11). Catalysed by seryl-tRNA synthetase: serS.

[Other genes on the map]
- K6T36_00870: tRNA-Ala [K14218]
- K6T36_08740: tRNA-Ala [K14218]
- K6T36_12385: tRNA-Ala [K14218]
- K6T36_00815: tRNA-Arg [K14219]
- K6T36_04725: tRNA-Arg [K14219]
- K6T36_08300: tRNA-Arg [K14219]
- K6T36_13025: tRNA-Arg [K14219]
- K6T36_15810: tRNA-Arg [K14219]
- K6T36_12995: tRNA-Asn [K14220]
- K6T36_12500: tRNA-Asp [K14221]
- K6T36_15775: tRNA-Asp [K14221]
- K6T36_08755: tRNA-Cys [K14222]
- K6T36_08660: tRNA-Gln [K14223]
- K6T36_13780: tRNA-Gln [K14223]
- K6T36_15770: tRNA-Gln [K14223]
- K6T36_02010: tRNA-Glu [K14224]
- K6T36_02280: tRNA-Glu [K14224]
- K6T36_15790: tRNA-Glu [K14224]
- K6T36_15805: tRNA-Glu [K14224]
- K6T36_00790: tRNA-Gly [K14225]
- K6T36_07620: tRNA-Gly [K14225]
- K6T36_14565: tRNA-Gly [K14225]
- K6T36_15820: tRNA-Gly [K14225]
- K6T36_10015: tRNA-His [K14226]
- K6T36_14930: tRNA-Ile [K14227]
- K6T36_01035: tRNA-Leu [K14228]
- K6T36_01810: tRNA-Leu [K14228]
- K6T36_02425: tRNA-Leu [K14228]
- K6T36_04100: tRNA-Leu [K14228]
- K6T36_06675: tRNA-Leu [K14228]
- K6T36_04030: tRNA-Lys [K14229]
- K6T36_07660: tRNA-Lys [K14229]
- K6T36_06175: tRNA-Met [K14230]
- K6T36_10200: tRNA-Met [K14230]
- K6T36_12990: tRNA-Ile [K14230]
- K6T36_15795: tRNA-Met [K14230]
- K6T36_13435: tRNA-Phe [K14231]
- K6T36_06450: tRNA-Pro [K14232]
- K6T36_07210: tRNA-Pro [K14232]
- K6T36_10055: tRNA-Pro [K14232]
- K6T36_15780: tRNA-Pro [K14232]
- K6T36_02255: tRNA-Ser [K14233]
- K6T36_02450: tRNA-Ser [K14233]
- K6T36_11745: tRNA-Ser [K14233]
- K6T36_12020: tRNA-Ser [K14233]
- K6T36_03225: tRNA-Thr [K14234]
- K6T36_07595: tRNA-Thr [K14234]
- K6T36_10650: tRNA-Thr [K14234]
- K6T36_05255: tRNA-Trp [K14235]
- K6T36_02150: tRNA-Tyr [K14236]
- K6T36_12830: tRNA-Val [K14237]
- K6T36_13415: tRNA-Val [K14237]
- K6T36_15060: tRNA-Val [K14237]

Name of this pathway: Aminoacyl-tRNA biosynthesis - Halobaculum roseum
KEGG pathway hre00970
Class: Genetic Information Processing > Translation
